Organism: Coffea canephora
Source: MapMan bin assignment (PLAZA 5.0)

Genes assigned to this bin (4):
Cc06_g23190, Cc07_g03670, Cc04_g07770, Cc01_g00840

MapMan bin: External stimuli response > symbiont > symbiosis signalling pathway > transcription factor (ERN1)
Identifier: 26.10.1.7
Parent bin: External stimuli response > symbiont > symbiosis signalling pathway
